Organism: Faecalibacter rhinopitheci. Proteins placed by automatic annotation (unreviewed entries).

Sub-pathway: D-glyceraldehyde 3-phosphate and beta-D-fructose 6-phosphate from D-ribose 5-phosphate and D-xylulose 5-phosphate (non-oxidative stage)
Step 2 of 3: transaldolase (EC 2.2.1.2). Genes: fsa (IM532_07550, A0A8J7FP49)
  D-sedoheptulose 7-phosphate + D-glyceraldehyde 3-phosphate = D-erythrose 4-phosphate + beta-D-fructose 6-phosphate [RHEA:17053]

Pathway: pentose phosphate pathway (carbohydrate degradation) in Faecalibacter rhinopitheci.
